Organism: Punica granatum
Source: MapMan bin assignment (PLAZA 5.0)

Genes assigned to this bin (1):
- PGR102G1012

MapMan bin: Cell wall organisation > hemicellulose > arabinogalactan > biosynthesis > beta-1,6-galactosyltransferase
Identifier: 21.2.5.1.2
Parent bin: Cell wall organisation > hemicellulose > arabinogalactan > biosynthesis
